Organism: Sphingobium indicum BiD32. Proteins placed by automatic annotation (unreviewed entries).

Sub-pathway: thiamine phosphate from 4-amino-2-methyl-5-diphosphomethylpyrimidine and 4-methyl-5-(2-phosphoethyl)-thiazole
Step 1 of 1: thiamine phosphate synthase (EC 2.5.1.3). Genes: thiE (EBBID32_2120, N1MJP8)
  2-[(2R,5Z)-2-carboxy-4-methylthiazol-5(2H)-ylidene]ethyl phosphate + 4-amino-2-methyl-5-(diphosphooxymethyl)pyrimidine + 2 H(+) = thiamine phosphate + CO2 + diphosphate [RHEA:47844]
  2-(2-carboxy-4-methylthiazol-5-yl)ethyl phosphate + 4-amino-2-methyl-5-(diphosphooxymethyl)pyrimidine + 2 H(+) = thiamine phosphate + CO2 + diphosphate [RHEA:47848]
  4-methyl-5-(2-phosphooxyethyl)-thiazole + 4-amino-2-methyl-5-(diphosphooxymethyl)pyrimidine + H(+) = thiamine phosphate + diphosphate [RHEA:22328]

Sub-pathway: thiamine diphosphate from thiamine phosphate
Step 1 of 1: thiamine-phosphate kinase (EC 2.7.4.16). Genes: thiL (EBBID32_21850, N1MLK0)
  thiamine phosphate + ATP = thiamine diphosphate + ADP [RHEA:15913]

Not placed at a step:
Member: phosphomethylpyrimidine synthase (EC 4.1.99.17). Genes: thiC (EBBID32_27550, N1MRV6)
  5-amino-1-(5-phospho-beta-D-ribosyl)imidazole + S-adenosyl-L-methionine = 4-amino-2-methyl-5-(phosphooxymethyl)pyrimidine + CO + 5'-deoxyadenosine + formate + L-methionine + 3 H(+) [RHEA:24840]
Member: thiazole synthase (EC 2.8.1.10). Genes: thiG (EBBID32_4000, N1MH11)
  [ThiS sulfur-carrier protein]-C-terminal-Gly-aminoethanethioate + 2-iminoacetate + 1-deoxy-D-xylulose 5-phosphate = [ThiS sulfur-carrier protein]-C-terminal Gly-Gly + 2-[(2R,5Z)-2-carboxy-4-methylthiazol-5(2H)-ylidene]ethyl phosphate + 2 H2O + H(+) [RHEA:26297]
Member: aminopyrimidine aminohydrolase (EC 3.5.99.2). Genes: EBBID32_7230 (N1ML91)
  4-amino-5-aminomethyl-2-methylpyrimidine + H2O = 4-amino-5-hydroxymethyl-2-methylpyrimidine + NH4(+) [RHEA:31799]
  thiamine + H2O = 5-(2-hydroxyethyl)-4-methylthiazole + 4-amino-5-hydroxymethyl-2-methylpyrimidine + H(+) [RHEA:17509]
Other members. Genes: EBBID32_22760 (N1MQH7)

Pathway: thiamine diphosphate biosynthesis (cofactor biosynthesis) in Sphingobium indicum BiD32.
